Lipoprotein biosynthesis (signal peptide cleavage) in Cellulomonas marina

Class: Protein modification. Proteins placed by automatic annotation (unreviewed entries).

Other members. Genes: lspA (SAMN05421867_101471, A0A1I0VME9)
